# Alanine, aspartate and glutamate metabolism - Nitrospira japonica
KEGG pathway nja00250
Organism: Nitrospira japonica (Prokaryotes > Bacteria > Nitrospirota > Nitrospira)
Projected from a reference pathway through KEGG orthologs, so not all of it need apply to this organism.
Class: Metabolism > Amino acid metabolism

[Reactions]
* L-Glutamate <=> Ammonia + 2-Oxoglutarate. L-Glutamate + NAD+ + H2O <=> 2-Oxoglutarate + Ammonia + NADH + H+ (R00243, EC 1.4.1.3). Catalysed by glutamate dehydrogenase (NAD(P)+): gdhA (NSJP_1494).
* L-Glutamate <=> Ammonia + 2-Oxoglutarate. L-Glutamate + NADP+ + H2O <=> 2-Oxoglutarate + Ammonia + NADPH + H+ (R00248, EC 1.4.1.13, 1.4.1.3). Catalysed by glutamate dehydrogenase (NAD(P)+): gdhA; glutamate synthase (NADPH) small chain: gltD (NSJP_0207).
* L-Glutamine + 2-Oxoglutarate => L-Glutamate. 2 L-Glutamate + NADP+ <=> L-Glutamine + 2-Oxoglutarate + NADPH + H+ (R00114, EC 1.4.1.13). Catalysed by glutamate synthase (NADPH) small chain: gltD.
* L-Glutamate => L-Glutamine. ATP + L-Glutamate + Ammonia <=> ADP + Orthophosphate + L-Glutamine (R00253, EC 6.3.1.2). Catalysed by glutamine synthetase: glnA (NSJP_2402).
* L-Glutamine => Ammonia + L-Glutamate. L-Glutamine + H2O <=> L-Glutamate + Ammonia (R00256, EC 3.5.1.2, 6.3.5.5). Catalysed by carbamoyl-phosphate synthase small subunit: carA (NSJP_3992); phosphoribosylformylglycinamidine synthase subunit PurQ / glutaminase: purQ (NSJP_2448).
* L-Glutamine => Carbamoyl phosphate. 2 ATP + L-Glutamine + HCO3- + H2O <=> 2 ADP + Orthophosphate + L-Glutamate + Carbamoyl phosphate (R00575, EC 6.3.5.5). Catalysed by carbamoyl-phosphate synthase small subunit: carA.
* L-Glutamine => D-Glucosamine 6-phosphate. L-Glutamine + D-Fructose 6-phosphate <=> L-Glutamate + D-Glucosamine 6-phosphate (R00768, EC 2.6.1.16). Catalysed by glutamine---fructose-6-phosphate transaminase (isomerizing): glmS (NSJP_4090).
* L-Glutamine => 5-Phosphoribosylamine. 5-Phosphoribosylamine + Diphosphate + L-Glutamate <=> L-Glutamine + 5-Phospho-alpha-D-ribose 1-diphosphate + H2O (R01072, EC 2.4.2.14). Catalysed by amidophosphoribosyltransferase: purF (NSJP_2450).
* (S)-1-Pyrroline-5-carboxylate <=> L-Glutamate. (S)-1-Pyrroline-5-carboxylate + NAD+ + 2 H2O <=> L-Glutamate + NADH + H+ (R00707, EC 1.2.1.88). Catalysed by RHH-type transcriptional regulator, proline utilization regulon repressor / proline dehydrogenase / delta 1-pyrroline-5-carboxylate dehydrogenase: putA (NSJP_3408).
* (S)-1-Pyrroline-5-carboxylate <=> L-Glutamate. (S)-1-Pyrroline-5-carboxylate + NADP+ + 2 H2O <=> L-Glutamate + NADPH + H+ (R00708, EC 1.2.1.88). Catalysed by RHH-type transcriptional regulator, proline utilization regulon repressor / proline dehydrogenase / delta 1-pyrroline-5-carboxylate dehydrogenase: putA.
* Pyruvate => L-Alanine. L-Alanine + NAD+ + H2O <=> Pyruvate + Ammonia + NADH + H+ (R00396, EC 1.4.1.1). Catalysed by alanine dehydrogenase: ald (NSJP_2273).
* L-Alanine => Pyruvate. L-Alanine + Glyoxylate <=> Pyruvate + Glycine (R00369, EC 2.6.1.44). Catalysed by alanine-glyoxylate transaminase / serine-glyoxylate transaminase / serine-pyruvate transaminase: pucG (NSJP_2147).
* L-Aspartate <=> Oxaloacetate. L-Aspartate + 2-Oxoglutarate <=> Oxaloacetate + L-Glutamate (R00355, EC 2.6.1.1). Catalysed by aspartate aminotransferase: aatB (NSJP_3382).
* L-Aspartate => Oxaloacetate. L-Aspartate + H2O + Oxygen <=> Oxaloacetate + Ammonia + Hydrogen peroxide (R00357, EC 1.4.3.16). Catalysed by L-aspartate oxidase: nadB (NSJP_0498).
* L-Asparagine => L-Aspartate. L-Asparagine + H2O <=> L-Aspartate + Ammonia (R00485, EC 3.5.1.1). Catalysed by L-asparaginase / beta-aspartyl-peptidase: iaaA (NSJP_0932).
* L-Aspartate <=> D-Aspartate (R00491, EC 5.1.1.13). Catalysed by aspartate racemase: NSJP_2825.
* L-Aspartate <=> L-Asparagine. ATP + L-Aspartate + L-Glutamine + H2O <=> AMP + Diphosphate + L-Asparagine + L-Glutamate (R00578, EC 6.3.5.4). Catalysed by asparagine synthase (glutamine-hydrolysing): NSJP_4131, NSJP_4134, NSJP_4144, NSJP_4021, NSJP_0241, NSJP_3801, NSJP_3807, NSJP_4149.
* L-Aspartate => N6-(1,2-Dicarboxyethyl)-AMP. GTP + IMP + L-Aspartate <=> GDP + Orthophosphate + N6-(1,2-Dicarboxyethyl)-AMP (R01135, EC 6.3.4.4). Catalysed by adenylosuccinate synthase: purA (NSJP_0400).
* N6-(1,2-Dicarboxyethyl)-AMP => Fumarate. N6-(1,2-Dicarboxyethyl)-AMP <=> Fumarate + AMP (R01083, EC 4.3.2.2). Catalysed by adenylosuccinate lyase: purB (NSJP_2442).
* L-Aspartate => N-Carbamoyl-L-aspartate. Carbamoyl phosphate + L-Aspartate <=> Orthophosphate + N-Carbamoyl-L-aspartate (R01397, EC 2.1.3.2). Catalysed by aspartate carbamoyltransferase catalytic subunit: pyrB (NSJP_3995).
* L-Aspartate => N-(L-Arginino)succinate. ATP + L-Citrulline + L-Aspartate <=> AMP + Diphosphate + N-(L-Arginino)succinate (R01954, EC 6.3.4.5). Catalysed by argininosuccinate synthase: argG (NSJP_1528).
* N-(L-Arginino)succinate => Fumarate. N-(L-Arginino)succinate <=> Fumarate + L-Arginine (R01086, EC 4.3.2.1). Catalysed by argininosuccinate lyase: argH (NSJP_1529).
